RNA polymerase - Companilactobacillus pabuli
KEGG pathway cpab03020
Organism: Companilactobacillus pabuli (Prokaryotes > Bacteria > Bacilli > Companilactobacillus)
The steps and any description are KEGG's general ones. This genome's genes are matched to them by orthology.
Class: Genetic Information Processing > Transcription

## Genes
G6534_08460: DNA-directed RNA polymerase subunit beta [K03043; EC 2.7.7.6]
rpoC (G6534_08455): DNA-directed RNA polymerase subunit beta' [K03046; EC 2.7.7.6]
G6534_08285: DNA-directed RNA polymerase subunit alpha [K03040; EC 2.7.7.6]
G6534_06710: DNA-directed RNA polymerase subunit omega [K03060; EC 2.7.7.6]
rpoE (G6534_08610): DNA-directed RNA polymerase subunit delta [K03048]
